Pathway: Protein export - Thioflavicoccus mobilis
KEGG pathway tmb03060
Organism: Thioflavicoccus mobilis (Prokaryotes > Bacteria > other Gammaproteobacteria > Thioflavicoccus)
Projected from a reference pathway through KEGG orthologs, so not all of it need apply to this organism.
Class: Genetic Information Processing > Folding, sorting and degradation

[Genes]
Thimo_2840: preprotein translocase, SecY subunit [K03076]
Thimo_2873: preprotein translocase, SecE subunit [K03073]
Thimo_0583: protein translocase, SecG subunit [K03075]
Thimo_1062: protein-export membrane protein, SecD/SecF family [K03072]
Thimo_1063: protein-export membrane protein, SecD/SecF family [K03074]
Thimo_1061: preprotein translocase, YajC subunit [K03210]
Thimo_3702: preprotein translocase subunit YidC [K03217]
Thimo_3665: preprotein translocase, SecA subunit [K03070; EC 7.4.2.8]
Thimo_3673: protein-export chaperone SecB [K03071]
Thimo_0513: signal recognition particle protein [K03106; EC 3.6.5.4]
Thimo_2005: Bacterial signal recognition particle RNA [K01983]
Thimo_3622: signal recognition particle-docking protein FtsY [K03110]
Thimo_1850: twin arginine-targeting protein translocase, TatA/E family [K03116]
Thimo_1851: twin arginine-targeting protein translocase TatB [K03117]
Thimo_1852: twin arginine targeting protein translocase subunit TatC [K03118]
Thimo_1828: signal peptidase I [K03100; EC 3.4.21.89]
Thimo_1138: lipoprotein signal peptidase [K03101; EC 3.4.23.36]
